Organism: Rugamonas apoptosis. Proteins placed by automatic annotation (unreviewed entries).

Sub-pathway: phenylpyruvate from prephenate
Step 1 of 1: prephenate dehydratase (EC 4.2.1.51); chorismate mutase (EC 5.4.99.5). Genes: pheA (H3H39_23440, A0A7W2FE45)
  prephenate + H(+) = 3-phenylpyruvate + CO2 + H2O [RHEA:21648]
  chorismate = prephenate [RHEA:13897]

Pathway: L-phenylalanine biosynthesis (amino-acid biosynthesis) in Rugamonas apoptosis.
